Pathway: Terpenoid backbone biosynthesis - Pseudomonas azerbaijanorientalis
KEGG pathway paze00900
Organism: Pseudomonas azerbaijanorientalis (Prokaryotes > Bacteria > other Gammaproteobacteria > Pseudomonas)
Genes are placed on KEGG's reference pathway by orthology. The organism may not use every step.
Class: Metabolism > Metabolism of terpenoids and polyketides

Terpenoids, also known as isoprenoids, are a large class of natural products consisting of isoprene (C5) units. There are two biosynthetic pathways, the mevalonate pathway and the non-mevalonate pathway or the MEP/DOXP pathway, for the terpenoid building blocks: isopentenyl diphosphate (IPP) and dimethylallyl diphosphate (DMAPP). The action of prenyltransferases then generates higher-order building blocks: geranyl diphosphate (GPP), farsenyl diphosphate (FPP), and geranylgeranyl diphosphate (GGPP), which are the precursors of monoterpenoids (C10), sesquiterpenoids (C15), and diterpenoids (C20), respectively. Condensation of these building blocks gives rise to the precursors of sterols (C30) and carotenoids (C40). The MEP/DOXP pathway is absent in higher animals and fungi, but in green plants the MEP/DOXP and mevalonate pathways co-exist in separate cellular compartments. The MEP/DOXP pathway, operating in the plastids, is responsible for the formation of essential oil monoterpenes and linalyl acetate, some sesquiterpenes, diterpenes, and carotenoids and phytol. The mevalonate pathway, operating in the cytosol, gives rise to triterpenes, sterols, and most sesquiterpenes.

C5 isoprenoid biosynthesis, non-mevalonate pathway (module M00096, partly present):
(1) D-Glyceraldehyde 3-phosphate + Pyruvate <=> 1-Deoxy-D-xylulose 5-phosphate. Pyruvate + D-Glyceraldehyde 3-phosphate <=> 1-Deoxy-D-xylulose 5-phosphate + CO2 (R05636, EC 2.2.1.7). Catalysed by 1-deoxy-D-xylulose-5-phosphate synthase: dxs (KSS91_25610).
(2) 1-Deoxy-D-xylulose 5-phosphate => 2-C-Methyl-D-erythritol 4-phosphate. 2-C-Methyl-D-erythritol 4-phosphate + NADP+ <=> 1-Deoxy-D-xylulose 5-phosphate + NADPH + H+ (R05688, EC 1.1.1.267). Catalysed by 1-deoxy-D-xylulose-5-phosphate reductoisomerase: ispC (KSS91_06335).
(3) 2-C-Methyl-D-erythritol 4-phosphate => 4-(Cytidine 5'-diphospho)-2-C-methyl-D-erythritol. 2-C-Methyl-D-erythritol 4-phosphate + CTP <=> 4-(Cytidine 5'-diphospho)-2-C-methyl-D-erythritol + Diphosphate (R05633, EC 2.7.7.60). Catalysed by 2-C-methyl-D-erythritol 4-phosphate cytidylyltransferase: ispD (KSS91_06415).
(4) 4-(Cytidine 5'-diphospho)-2-C-methyl-D-erythritol => 2-Phospho-4-(cytidine 5'-diphospho)-2-C-methyl-D-erythritol. 4-(Cytidine 5'-diphospho)-2-C-methyl-D-erythritol + ATP <=> 2-Phospho-4-(cytidine 5'-diphospho)-2-C-methyl-D-erythritol + ADP (R05634, EC 2.7.1.148). Catalysed by 4-diphosphocytidyl-2-C-methyl-D-erythritol kinase: ispE (KSS91_24385).
(5) 2-Phospho-4-(cytidine 5'-diphospho)-2-C-methyl-D-erythritol => 2-C-Methyl-D-erythritol 2,4-cyclodiphosphate. 2-Phospho-4-(cytidine 5'-diphospho)-2-C-methyl-D-erythritol <=> 2-C-Methyl-D-erythritol 2,4-cyclodiphosphate + CMP (R05637, EC 4.6.1.12). Catalysed by 2-C-methyl-D-erythritol 2,4-cyclodiphosphate synthase: ispF (KSS91_06435).
(6) 2-C-Methyl-D-erythritol 2,4-cyclodiphosphate => 1-Hydroxy-2-methyl-2-butenyl 4-diphosphate. 2-C-Methyl-D-erythritol 2,4-cyclodiphosphate + 2 Reduced ferredoxin <=> 1-Hydroxy-2-methyl-2-butenyl 4-diphosphate + H2O + 2 Oxidized ferredoxin (R08689, EC 1.17.7.1). Catalysed by (E)-4-hydroxy-3-methylbut-2-enyl-diphosphate synthase: ispG (KSS91_05545). Alternatively: 1-Hydroxy-2-methyl-2-butenyl 4-diphosphate + H2O + Oxidized flavodoxin <=> 2-C-Methyl-D-erythritol 2,4-cyclodiphosphate + Reduced flavodoxin (R10859, EC 1.17.7.3). Catalysed by (E)-4-hydroxy-3-methylbut-2-enyl-diphosphate synthase: ispG.
(7) 1-Hydroxy-2-methyl-2-butenyl 4-diphosphate => Isopentenyl diphosphate. 1-Hydroxy-2-methyl-2-butenyl 4-diphosphate + 2 Reduced ferredoxin + 2 H+ <=> Isopentenyl diphosphate + 2 Oxidized ferredoxin + H2O (R05884, EC 1.17.7.4). Catalysed by 4-hydroxy-3-methylbut-2-en-1-yl diphosphate reductase: ispH (KSS91_24855).
(8) Isopentenyl diphosphate <=> Dimethylallyl diphosphate. Reaction R01123. No gene is listed for this step.

C10-C20 isoprenoid biosynthesis, bacteria (module M00364, partly present):
(1) Dimethylallyl diphosphate + Isopentenyl diphosphate => Geranyl diphosphate. Dimethylallyl diphosphate + Isopentenyl diphosphate <=> Diphosphate + Geranyl diphosphate (R01658, EC 2.5.1.1). Catalysed by geranylgeranyl diphosphate synthase, type II: ispA (KSS91_25605).
(2) Geranyl diphosphate + Isopentenyl diphosphate => trans,trans-Farnesyl diphosphate. Geranyl diphosphate + Isopentenyl diphosphate <=> Diphosphate + trans,trans-Farnesyl diphosphate (R02003, EC 2.5.1.10). Catalysed by geranylgeranyl diphosphate synthase, type II: ispA.
(3) trans,trans-Farnesyl diphosphate + Isopentenyl diphosphate => Geranylgeranyl diphosphate. trans,trans-Farnesyl diphosphate + Isopentenyl diphosphate <=> Diphosphate + Geranylgeranyl diphosphate (R02061, EC 2.5.1.29). Catalysed by geranylgeranyl diphosphate synthase, type II: ispA.

Further reactions:
- Acetyl-CoA <=> Acetoacetyl-CoA. 2 Acetyl-CoA <=> CoA + Acetoacetyl-CoA (R00238, EC 2.3.1.16, 2.3.1.9). Catalysed by acetyl-CoA C-acetyltransferase: KSS91_03795, KSS91_10935, KSS91_13525, KSS91_19700, KSS91_19985, KSS91_19325.
- trans-Anhydromevalonate 5-phosphate => Isopentenyl phosphate. trans-Anhydromevalonate 5-phosphate <=> Isopentenyl phosphate + CO2 (R12895, EC 4.1.1.126). Catalysed by flavin prenyltransferase: ubiX (KSS91_25500).
- 1-Hydroxy-2-methyl-2-butenyl 4-diphosphate => Dimethylallyl diphosphate. Dimethylallyl diphosphate + 2 Oxidized ferredoxin + H2O <=> 1-Hydroxy-2-methyl-2-butenyl 4-diphosphate + 2 Reduced ferredoxin + 2 H+ (R08210, EC 1.17.7.4). Catalysed by 4-hydroxy-3-methylbut-2-en-1-yl diphosphate reductase: ispH.
- trans,trans-Farnesyl diphosphate => di-trans,poly-cis-Undecaprenyl diphosphate. trans,trans-Farnesyl diphosphate + 8 Isopentenyl diphosphate <=> di-trans,poly-cis-Undecaprenyl diphosphate + 8 Diphosphate (R06447, EC 2.5.1.31). Catalysed by undecaprenyl diphosphate synthase: uppS (KSS91_06325).
- trans,trans-Farnesyl diphosphate => all-trans-Octaprenyl diphosphate. trans,trans-Farnesyl diphosphate + 5 Isopentenyl diphosphate <=> all-trans-Octaprenyl diphosphate + 5 Diphosphate (R09248, EC 2.5.1.90). Catalysed by octaprenyl-diphosphate synthase: KSS91_24915.
